MapMan bin: Protein modification > glycosylation > N-linked glycosylation > DPMS dolichol-phosphate-mannose synthase complex > membrane-anchor component DPMS3
Species: Utricularia gibba
Database: MapMan bin assignment (PLAZA 5.0)
Identifier: 18.1.1.2.3
Parent bin: Protein modification > glycosylation > N-linked glycosylation > DPMS dolichol-phosphate-mannose synthase complex

Genes assigned to this bin (1):
- unitig_8.g4837
